A KEGG organism pathway
Organism: Castor canadensis (American beaver) (Eukaryotes > Animals > Mammals > Rodents)
Projected from a reference pathway through KEGG orthologs, so not all of it need apply to this organism.

[Interactions and regulation (reference wiring, genes placed by orthology)]
- The complex of Vcl/109684510 [VCL] + Tln1/Tln2 activates Actb.
- The complex of Itga5 + Itgb1 activates Src and Ptk2.
- The complex of Itga5 + Itgb1 binds Actn1/Actn4, Ilk and Tln1/Tln2.
- Tln1/Tln2 binds Vcl/109684510 [VCL].
- Ilk activates Actb.
- Actn1/Actn4 activates Actb.
- Ptk2 binds Tln1/Tln2.
- Ptk2 activates Hcls1/Cttn, the complex of Bcar1 + Crk/Crkl and Pxn by phosphorylation.
- Ptk2 indirectly activates Rhoa/109690388 [RHOA].
- Rhoa/109690388 [RHOA] activates Diaph1 and Rock1/Rock2.
- Diaph1 indirectly activates Actb.
- Rock1/Rock2 activates Myl2 group (Myl2, Myl5, Myl7, Myl9, Myl10, Myl11, 109674943 [MYL12], 109676493 [MYL12], 109679330 [MYL12], 109686409 [MYL12], 109686410 [MYL12], 109690402 [MYL12]) by phosphorylation.
- Myl2 group indirectly activates Actb.
- Pxn activates the complex of Bcar1 + Crk/Crkl.
- Pxn indirectly activates Cdc42.
- The complex of Bcar1 + Crk/Crkl activates Elmo1/Elmo2/109682954 [ELMO1].
- Hcls1/Cttn activates Crk/Crkl and Actr2 group (Actr2, Actr3b, Arpc5l, Arpc5, Arpc4, Arpc3, Arpc1b, Arpc1a, Arpc2, 109694665 [ACTR3], 109699301 [ACTR3]).
- Actr2 group activates Actb.
- Src binds Tln1/Tln2.
- Src activates Hcls1/Cttn, the complex of Bcar1 + Crk/Crkl and Pxn by phosphorylation.
- Src indirectly activates Rhoa/109690388 [RHOA].
- The complex of Dock1/109688773 [DOCK1] + Elmo1/Elmo2/109682954 [ELMO1] activates Rac1.
- Rac1 activates Wasf1/Wasf2.
- Wasf1/Wasf2 activates Actr2 group.
- Cdc42 binds Wasl.
- Wasl activates Actr2 group.
- Wasl binds Vcl/109684510 [VCL].
- Vcl/109684510 [VCL] binds Pfn2 group (Pfn2, Pfn1, Pfn3, Pfn4, 109675600 [PFN]).
- 1-Phosphatidyl-1D-myo-inositol 5-phosphate activates Egfr.
- Egfr activates Pik3cd group (Pik3cd, Pik3ca, Pik3r3, Pik3r1, 109682554 [PIK3R1_2_3]).
- Pik3cd group activates Phosphatidylinositol-3,4,5-trisphosphate.
- Phosphatidylinositol-3,4,5-trisphosphate activates Cyth2 group (Cyth2, Cyth1, Cyth3, Cyth4) and Akt3/Akt2/Akt1.
- Cyth2 group activates Arf6.
- Arf6 activates Arf1/109684810 [ARF1_2].
- Arf1/109684810 [ARF1_2] activates Wasf1/Wasf2.
- Akt3/Akt2/Akt1 activates Mdm2 by phosphorylation.
- Akt3/Akt2/Akt1 indirectly activates Rps6kb1/Rps6kb2 by phosphorylation.
- Akt3/Akt2/Akt1 inhibits Foxo1 group (Foxo1, Foxo3, Foxo4, Foxo6) and Gsk3a/Gsk3b by phosphorylation.
- Mdm2 inhibits Tp53.
- Tp53 induces expression of Bcl2l1 and Bcl2.
- Plcb3 group (Plcb3, Plcb1, Plcb2, Plcd4, Plcd3, Plcd1, Plce1, Plcg1, Plcg2, Plcz1) activates D-myo-Inositol 1,4,5-trisphosphate.
- D-myo-Inositol 1,4,5-trisphosphate activates Itpr1 group (Itpr1, Itpr2, Itpr3, 109674831 [ITPR2]).
- Itpr1 group activates Calcium cation.
- Capn1/Capn2 inhibits Tp53 by phosphorylation.
- Bnip3 activates Ppid.
- The complex of Hkdc1 group (Hkdc1, Hk1, Hk3, Hk2) + Vdac1 indirectly inhibits Bax.
- Bax indirectly activates Cycs/109679656 [CYC]/109690717 [CYC].
- Il1b activates Il1r1.
- Il1r1 indirectly activates Traf6.
- Traf6 activates the complex of Tab1/Tab2/Tab3 + Map3k7.
- The complex of Tab1/Tab2/Tab3 + Map3k7 activates Chuk/Ikbkb by phosphorylation.
- Lipopolysaccharide activates Cd14.
- Cd14 activates Tlr4.
- Tlr4 indirectly activates Traf6.
- 109694936 [CASP4] indirectly activates Il1b and Il18.
- Tnf activates Tnfrsf1a.
- Tnfrsf1a activates the complex of Traf2/Traf5 + Ripk1 + Tradd.
- The complex of Traf2/Traf5 + Ripk1 + Tradd activates the complex of Tab1/Tab2/Tab3 + Map3k7.
- Tlr5 indirectly activates Traf6.
- The complex of Ube2n/109676330 [UBE2N]/109703081 [UBE2N] + Ube2v1/109679132 [UBE2V]/109688658 [UBE2V] activates Traf2/Traf5 by ubiquitination.
- Tnip1 inhibits Ikbkg.
- The complex of Chuk/Ikbkb + Ikbkg phosphorylates Nfkbia/Nfkbib.
- Nfkbia/Nfkbib dissociates from the complex of Nfkb1 + Rela.
- The complex of Nfkb1 + Rela induces expression of Tnf, Cxcl8 and Tifa.
- The complex of Rbx1/Cul1/Skp1 + Btrc/Fbxw11 + Ube2d3 group (Ube2d3, Ube2d4, Ube2d2, Ube2d1, 109680402 [UBE2D], 109702874 [UBE2D]) activates Nfkbia/Nfkbib by ubiquitination.
- U2af1/U2af1l4 induces expression of Cxcl8, Ccl5, Csf2 and Il1b.
- Diacylglycerol activates Prkcd/Prkce/Prkcq.
- Prkcd/Prkce/Prkcq indirectly activates Traf2.
- Traf2 activates Ripk1.
- Ripk1 activates the complex of Tab1/Tab2/Tab3 + Map3k7.
- The complex of Rbck1 + Rnf31 + Sharpin activates Ripk1 by ubiquitination.
- Diacylglycerol indirectly activates the complex of Bcl10 + Malt1.
- The complex of Bcl10 + Malt1 activates Traf6.
- D-glycero-beta-D-manno-Heptose 1,7-bisphosphate indirectly activates Tifa.
- Tifa activates Traf6.
- The complex of Ube2v1/109679132 [UBE2V]/109688658 [UBE2V] + Ube2n/109676330 [UBE2N]/109703081 [UBE2N] activates Traf6.
- The complex of Nod1/109681245 [NOD1] + Arhgef2 activates Ripk2.
- Ripk2 activates Chuk/Ikbkb by phosphorylation.
- Ripk2 indirectly activates Mapk9/Mapk8/Mapk10.
- Ripk2 indirectly induces expression of Bcl2.
- Bcl2 inhibits Ppid.
- Mapk9/Mapk8/Mapk10 activates Jun by phosphorylation.
- Cgas/109694315 [CGAS] activates Sting1 via Cyclic GMP-AMP.
- Arf1/109684810 [ARF1_2] activates Sting1.
- Sting1 activates Tbk1.
- Tbk1 activates Irf3.
- Mapk3/Mapk1 activates Rps6ka5 by phosphorylation.
- Rps6ka5 activates H3-3a group (H3-3a, H3-3b, 109674053 [H3], 109674065 [H3], 109676951 [H3], 109677311 [H3], 109677327 [H3], 109677343 [H3], 109677594 [H3], 109677605 [H3], 109677616 [H3], 109692480 [H3], 109694259 [H3], 109699786 [H3]) and Cbx3 by phosphorylation.
- H3-3a group induces expression of Cxcl8.
- Cbx3 induces expression of Cxcl8.
- The complex of Atg16l1 + Atg5 + Atg12 activates Map1lc3a/Map1lc3b.
- Myd88 indirectly activates Tbk1.
- Rragb group (Rragb, Rraga, Rragc, Rragd) activates Mtor/Rptor/Akt1s1.
- 1-Phosphatidyl-1D-myo-inositol 3-phosphate binds Wipi1 group (Wipi1, Wipi2, 109681398 [WIPI1_2], 109687468 [WIPI1_2]).
- Wipi1 group binds Tecpr1.
- Tecpr1 binds Atg5.
- Map1lc3a/Map1lc3b binds Sqstm1 and Calcoco2.
- Calcoco2 binds Uba52 group (Uba52, Rps27a, Ubb, Ubc, 109677773 [RP-S27Ae]) and Septin2 group (Septin2, Septin12, Septin3, Septin9, Septin8, Septin11, Septin7).
- Sqstm1 binds Uba52 group and Septin2 group.
- C3 is linked to Atg16l1 (relation type not given).
- Atg16l1 is linked to Map1lc3a/Map1lc3b (relation type not given).
- Fnbp1/Fnbp1l indirectly inhibits Sqstm1 and Calcoco2.
- Naip activates Nlrc4.
- Nlrc4 activates the complex of Pycard + Casp1.
- Glmn inhibits Nlrp3 and Nlrc4.
- Nlrp3 activates the complex of Pycard + Casp1.
- Casp1 activates Il1b and Il18.

[Genes]
- Hkdc1 (109684938): LOW QUALITY PROTEIN: putative hexokinase HKDC1 [K00844; EC 2.7.1.1]
- Hk1 (109685239): hexokinase-1 [K00844; EC 2.7.1.1]
- Hk3 (109685772): hexokinase-3 isoform X1 [K00844; EC 2.7.1.1]
- Hk2 (109697922): hexokinase-2 isoform X1 [K00844; EC 2.7.1.1]
- Pik3c3 (109701401): phosphatidylinositol 3-kinase catalytic subunit type 3 [K00914; EC 2.7.1.137]
- Pik3cd (109681900): phosphatidylinositol 4,5-bisphosphate 3-kinase catalytic subunit delta isoform isoform X1 [K00922; EC 2.7.1.153]
- Pik3ca (109689664): phosphatidylinositol 4,5-bisphosphate 3-kinase catalytic subunit alpha isoform isoform X1 [K00922; EC 2.7.1.153]
- Plcg1 (109683399): 1-phosphatidylinositol 4,5-bisphosphate phosphodiesterase gamma-1 [K01116; EC 3.1.4.11]
- Capn1 (109687155): LOW QUALITY PROTEIN: calpain-1 catalytic subunit [K01367; EC 3.4.22.52]
- Casp1 (109694935): caspase-1 isoform X1 [K01370; EC 3.4.22.36]
- Bax (109682703): apoptosis regulator BAX [K02159]
- Bcl2 (109693757): apoptosis regulator Bcl-2 [K02161]
- Nfkb1 (109682963): nuclear factor NF-kappa-B p105 subunit [K02580]
- Nfkbib (109695843): NF-kappa-B inhibitor beta [K02581]
- Pik3r3 (109682432): phosphatidylinositol 3-kinase regulatory subunit gamma [K02649]
- 109682554: phosphatidylinositol 3-kinase regulatory subunit beta [K02649]
- Pik3r1 (109694666): phosphatidylinositol 3-kinase regulatory subunit alpha isoform X1 [K02649]
- Ripk1 (109695449): receptor-interacting serine/threonine-protein kinase 1 [K02861; EC 2.7.11.1]
- Uba52 (109676707): ubiquitin-60S ribosomal protein L40 isoform X1 [K02927]
- 109677773: ubiquitin-small subunit ribosomal protein S27Ae [K02977]
- Rps27a (109681758): ubiquitin-40S ribosomal protein S27a [K02977]
- Gsk3b (109685333): glycogen synthase kinase-3 beta [K03083; EC 2.7.11.26]
- Skp1 (109689481): S-phase kinase-associated protein 1 [K03094]
- Tnf (109690391): tumor necrosis factor isoform X1 [K03156]
- Tnfrsf1a (109682791): tumor necrosis factor receptor superfamily member 1A [K03158]
- Tradd (109694060): tumor necrosis factor receptor type 1-associated DEATH domain protein isoform X1 [K03171]
- Traf2 (109699331): TNF receptor-associated factor 2 isoform X1 [K03173; EC 2.3.2.27]
- Traf6 (109693564): TNF receptor-associated factor 6 [K03175; EC 2.3.2.27]
- Cul1 (109695511): cullin-1 [K03347]
- Btrc (109691321): F-box/WD repeat-containing protein 1A isoform X1 [K03362]
- Fbxw11 (109696980): F-box/WD repeat-containing protein 11 isoform X1 [K03362]
- Capn2 (109677038): LOW QUALITY PROTEIN: calpain-2 catalytic subunit [K03853; EC 3.4.22.53]
- Rbx1 (109686914): E3 ubiquitin-protein ligase RBX1 [K03868; EC 2.3.2.32]
- C3 (109694300): complement C3 [K03990]
- C3 (109698715): complement C3 [K03990]
- Egfr (109693753): epidermal growth factor receptor isoform X1 [K04361; EC 2.7.10.1]
- Mapk3 (109683259): mitogen-activated protein kinase 3 [K04371; EC 2.7.11.24]
- Mapk1 (109684381): mitogen-activated protein kinase 1 isoform X1 [K04371; EC 2.7.11.24]
- Il1r1 (109682273): interleukin-1 receptor type 1 isoform X1 [K04386]
- Cd14 (109682106): monocyte differentiation antigen CD14 [K04391]
- Rac1 (109692922): ras-related C3 botulinum toxin substrate 1 [K04392]
- Cdc42 (109694921): cell division control protein 42 homolog [K04393]
- 109694936: caspase-4-like [K04394; EC 3.4.22.57, 3.4.22.64]
- Tab1 (109692995): TGF-beta-activated kinase 1 and MAP3K7-binding protein 1 [K04403]
- Tab2 (109692528): TGF-beta-activated kinase 1 and MAP3K7-binding protein 2 [K04404]
- Map3k7 (109698497): mitogen-activated protein kinase kinase kinase 7 isoform X1 [K04427; EC 2.7.11.25]
- Crk (109682600): adapter molecule crk isoform X1 [K04438]
- Crkl (109684371): crk-like protein isoform X1 [K04438]
- Mapk9 (109686728): mitogen-activated protein kinase 9 isoform X1 [K04440; EC 2.7.11.24]
- Mapk8 (109686738): mitogen-activated protein kinase 8 isoform X1 [K04440; EC 2.7.11.24]
- Mapk10 (109703004): mitogen-activated protein kinase 10-like [K04440; EC 2.7.11.24]
- Mapk14 (109689849): mitogen-activated protein kinase 14 isoform X1 [K04441; EC 2.7.11.24]
- Mapk13 (109689865): mitogen-activated protein kinase 13 [K04441; EC 2.7.11.24]
- Mapk11 (109697389): mitogen-activated protein kinase 11 isoform X1 [K04441; EC 2.7.11.24]
- Mapk12 (109697648): mitogen-activated protein kinase 12 [K04441; EC 2.7.11.24]
- Rps6ka5 (109699395): ribosomal protein S6 kinase alpha-5 isoform X1 [K04445; EC 2.7.11.1]
- Jun (109700777): transcription factor AP-1 [K04448]
- Tp53 (109674834): cellular tumor antigen p53 isoform X1 [K04451]
- Akt3 (109686235): RAC-gamma serine/threonine-protein kinase [K04456; EC 2.7.11.1]
- Akt2 (109688536): RAC-beta serine/threonine-protein kinase isoform X1 [K04456; EC 2.7.11.1]
- Akt1 (109691810): RAC-alpha serine/threonine-protein kinase isoform X1 [K04456; EC 2.7.11.1]
- Chuk (109681514): inhibitor of nuclear factor kappa-B kinase subunit alpha isoform X1 [K04467; EC 2.7.11.10]
- 109690388: transforming protein RhoA-like isoform X1 [K04513]
- Rhoa (109697844): transforming protein RhoA [K04513]
- Rock1 (109689990): rho-associated protein kinase 1 isoform X1 [K04514; EC 2.7.11.39]
- Il1b (109701168): interleukin-1 beta isoform X1 [K04519]
- Bcl2l1 (109691766): bcl-2-like protein 1 isoform X1 [K04570]
- Rps6kb1 (109685124): ribosomal protein S6 kinase beta-1 isoform X1 [K04688; EC 2.7.11.1]
- Rps6kb2 (109688624): ribosomal protein S6 kinase beta-2 [K04688; EC 2.7.11.1]
- Myd88 (109684529): LOW QUALITY PROTEIN: myeloid differentiation primary response protein MyD88 [K04729]
- Nfkbia (109697260): NF-kappa-B inhibitor alpha [K04734]
- Rela (109687142): transcription factor p65 isoform X1 [K04735]
- Itpr1 (109699340): inositol 1,4,5-trisphosphate receptor type 1 isoform X1 [K04958]
- 109674831: inositol 1,4,5-trisphosphate receptor type 2 [K04959]
- Itpr2 (109687056): LOW QUALITY PROTEIN: inositol 1,4,5-trisphosphate receptor type 2-like [K04959]
- Itpr3 (109686691): LOW QUALITY PROTEIN: inositol 1,4,5-trisphosphate receptor type 3 [K04960]
- Tbk1 (109698137): serine/threonine-protein kinase TBK1 [K05410; EC 2.7.11.10]
- Irf3 (109683903): interferon regulatory factor 3 isoform X1 [K05411]
- Csf2 (109678566): granulocyte-macrophage colony-stimulating factor [K05427]
- Il18 (109699439): interleukin-18 isoform X1 [K05482]
- Actb (109700700): actin, cytoplasmic 1 isoform X1 [K05692]
- Actn1 (109685993): LOW QUALITY PROTEIN: alpha-actinin-1-like [K05699]
- Actn4 (109695844): alpha-actinin-4 isoform X1 [K05699]
- Vcl (109684404): vinculin [K05700]
- 109684510: vinculin [K05700]
- Src (109702281): proto-oncogene tyrosine-protein kinase Src [K05704; EC 2.7.10.2]
- Itgb1 (109697920): integrin beta-1 isoform X1 [K05719]
- Ptk2 (109681968): focal adhesion kinase 1 isoform X1 [K05725; EC 2.7.10.2]
- Bcar1 (109684025): breast cancer anti-estrogen resistance 1 [K05726]
- Diaph1 (109681349): LOW QUALITY PROTEIN: protein diaphanous homolog 1 [K05740]
- Wasf2 (109696055): wiskott-Aldrich syndrome protein family member 2 isoform X1 [K05748]
- Wasf1 (109685392): wiskott-Aldrich syndrome protein family member 1 [K05753]
- Arpc5l (109683429): actin-related protein 2/3 complex subunit 5-like protein isoform X1 [K05754]
- Arpc5 (109690296): actin-related protein 2/3 complex subunit 5 [K05754]
- Arpc4 (109686996): actin-related protein 2/3 complex subunit 4 [K05755]
- Arpc3 (109683743): actin-related protein 2/3 complex subunit 3 [K05756]
- Arpc1b (109685059): actin-related protein 2/3 complex subunit 1B [K05757]
- Arpc1a (109685067): actin-related protein 2/3 complex subunit 1A [K05757]
- Arpc2 (109699210): actin-related protein 2/3 complex subunit 2 [K05758]
- 109675600: profilin-2-like [K05759]
- Pfn2 (109681535): profilin-2 isoform X1 [K05759]
- Pfn1 (109684734): profilin-1 [K05759]
- Pfn3 (109685779): profilin-3 [K05759]
- Pfn4 (109703025): profilin-4 [K05759]
- Pxn (109696166): paxillin isoform X1 [K05760]
- Plcd4 (109678350): LOW QUALITY PROTEIN: 1-phosphatidylinositol 4,5-bisphosphate phosphodiesterase delta-4 [K05857; EC 3.1.4.11]
- Plcd3 (109691551): 1-phosphatidylinositol 4,5-bisphosphate phosphodiesterase delta-3 isoform X1 [K05857; EC 3.1.4.11]
- Plcd1 (109698346): 1-phosphatidylinositol 4,5-bisphosphate phosphodiesterase delta-1 [K05857; EC 3.1.4.11]
- Plcb3 (109683285): 1-phosphatidylinositol 4,5-bisphosphate phosphodiesterase beta-3 [K05858; EC 3.1.4.11]
- Plcb1 (109684223): 1-phosphatidylinositol 4,5-bisphosphate phosphodiesterase beta-1 [K05858; EC 3.1.4.11]
- Plcb2 (109701244): 1-phosphatidylinositol 4,5-bisphosphate phosphodiesterase beta-2 [K05858; EC 3.1.4.11]
- Plcg2 (109696649): 1-phosphatidylinositol 4,5-bisphosphate phosphodiesterase gamma-2 [K05859; EC 3.1.4.11]
- Plce1 (109681766): 1-phosphatidylinositol 4,5-bisphosphate phosphodiesterase epsilon-1 isoform X1 [K05860; EC 3.1.4.11]
- Plcz1 (109701042): 1-phosphatidylinositol 4,5-bisphosphate phosphodiesterase zeta-1 [K05861; EC 3.1.4.11]
- Vdac1 (109697584): voltage-dependent anion-selective channel protein 1 [K05862]
- Ppid (109692806): LOW QUALITY PROTEIN: peptidyl-prolyl cis-trans isomerase D [K05864; EC 5.2.1.8]
- Prkcd (109693718): protein kinase C delta type isoform X1 [K06068; EC 2.7.11.13]
- Hcls1 (109700050): hematopoietic lineage cell-specific protein [K06106]
- Cttn (109700271): src substrate cortactin isoform X1 [K06106]
- Cd44 (109699663): CD44 antigen isoform X1 [K06256]
- Tln1 (109693369): talin-1 isoform X1 [K06271]
- Tln2 (109695716): talin-2 isoform X1 [K06271]
- Ilk (109696308): integrin-linked protein kinase [K06272; EC 2.7.11.1]
- Itga5 (109686653): integrin alpha-5 isoform X1 [K06484]
- Mdm2 (109693333): E3 ubiquitin-protein ligase Mdm2 [K06643; EC 2.3.2.27]
- 109680402: ubiquitin-conjugating enzyme E2 D3 [K06689; EC 2.3.2.23]
- Ube2d3 (109682965): ubiquitin-conjugating enzyme E2 D3 isoform X1 [K06689; EC 2.3.2.23]
- Ube2d4 (109685917): ubiquitin-conjugating enzyme E2 D4 [K06689; EC 2.3.2.23]
- Ube2d2 (109689175): ubiquitin-conjugating enzyme E2 D2 [K06689; EC 2.3.2.23]
- Ube2d1 (109701421): ubiquitin-conjugating enzyme E2 D1 isoform X1 [K06689; EC 2.3.2.23]
- 109702874: ubiquitin-conjugating enzyme E2 D2-like [K06689; EC 2.3.2.23]
- Foxo1 (109688921): LOW QUALITY PROTEIN: forkhead box protein O1 [K07201]
- Mtor (109689656): serine/threonine-protein kinase mTOR [K07203; EC 2.7.11.1]
- Rptor (109689889): regulatory-associated protein of mTOR isoform X1 [K07204]
- Ikbkb (109696400): inhibitor of nuclear factor kappa-B kinase subunit beta isoform X1 [K07209; EC 2.7.11.10]
- Ikbkg (109691919): NF-kappa-B essential modulator isoform X1 [K07210]
- Bcl10 (109695042): B-cell lymphoma/leukemia 10 [K07368]
- Malt1 (109690912): LOW QUALITY PROTEIN: mucosa-associated lymphoid tissue lymphoma translocation protein 1 [K07369; EC 3.4.22.-]
- 109684810: ADP-ribosylation factor 2 [K07937]
- Arf1 (109700244): ADP-ribosylation factor 1 [K07937]
- Arf6 (109693191): ADP-ribosylation factor 6 [K07941]
- Pik3r4 (109678218): phosphoinositide 3-kinase regulatory subunit 4 [K08333; EC 2.7.11.1]
- Becn1 (109687340): beclin-1 isoform X1 [K08334]
- Becn2 (109693432): beclin-2 [K08334]
- Atg12 (109691512): ubiquitin-like protein ATG12 isoform X1 [K08336]
- Atg5 (109701355): autophagy protein 5 isoform X1 [K08339]
- Capns1 (109689743): calpain, small subunit 1 [K08583]
- 109681245: nucleotide-binding oligomerization domain-containing protein 1 [K08727]
- Nod1 (109700547): nucleotide-binding oligomerization domain-containing protein 1 isoform X1 [K08727]
- 109679656: cytochrome c [K08738]
- 109690717: cytochrome c [K08738]
- Cycs (109697493): cytochrome c [K08738]
- Ubb (109692310): LOW QUALITY PROTEIN: polyubiquitin-B [K08770]
- Ubb (109700376): ubiquitin B/C [K08770]
- Ubc (109700514): LOW QUALITY PROTEIN: polyubiquitin-C [K08770]
- Gsk3a (109691879): glycogen synthase kinase-3 alpha [K08822; EC 2.7.11.26]
- Ripk2 (109690126): receptor-interacting serine/threonine-protein kinase 2 isoform X1 [K08846; EC 2.7.11.1]
- Foxo3 (109700754): forkhead box protein O3 [K09408]
- Traf5 (109692314): TNF receptor-associated factor 5 isoform X1 [K09849]
- Cxcl8 (109691927): interleukin-8 [K10030]
- Tlr4 (109700701): toll-like receptor 4 isoform X1 [K10160]
- Tlr5 (109692857): toll-like receptor 5 [K10168]
- Myl2 (109685543): myosin regulatory light chain 2 [K10351]
- Map1lc3a (109685898): microtubule-associated proteins 1A/1B light chain 3A [K10435]
- Map1lc3b (109696466): microtubule-associated proteins 1A/1B light chain 3B [K10435]
- 109676330: ubiquitin-conjugating enzyme E2 N-like [K10580; EC 2.3.2.23]
- Ube2n (109692183): ubiquitin-conjugating enzyme E2 N [K10580; EC 2.3.2.23]
- 109703081: ubiquitin-conjugating enzyme E2 N-like [K10580; EC 2.3.2.23]
- Rbck1 (109687017): ranBP-type and C3HC4-type zinc finger-containing protein 1 [K10630; EC 2.3.2.31]
- 109679132: LOW QUALITY PROTEIN: ubiquitin-conjugating enzyme E2 variant 2-like [K10704]
- 109688658: ubiquitin-conjugating enzyme E2 variant 1-like [K10704]
- Ube2v1 (109692607): ubiquitin-conjugating enzyme E2 variant 1 isoform X1 [K10704]
- 109674053: histone H3 [K11253]
- 109674065: histone H3 [K11253]
- 109676951: histone H3 [K11253]
- 109677311: histone H3 [K11253]
- 109677327: histone H3 [K11253]
- 109677343: histone H3 [K11253]
- 109677594: histone H3 [K11253]
- 109677605: histone H3 [K11253]
- 109677616: histone H3 [K11253]
- H3-3a (109691487): histone H3 [K11253]
- 109692480: histone H3 [K11253]
- 109694259: histone H3 [K11253]
- H3-3b (109695991): histone H3 [K11253]
- 109699786: histone H3 [K11253]
- Cbx3 (109698310): chromobox protein 3 [K11586]
- Rnf31 (109685866): E3 ubiquitin-protein ligase RNF31 isoform X1 [K11974; EC 2.3.2.31]
- Foxo4 (109674411): forkhead box protein O4 [K12358]
- Elmo1 (109682952): engulfment and cell motility protein 1 [K12366]
- 109682954: engulfment and cell motility protein 1 [K12366]
- Ccl5 (109693487): C-C motif chemokine 5 [K12499]
- Sting1 (109689178): stimulator of interferon genes protein isoform X1 [K12654]
- Myl5 (109693856): myosin light chain 5 [K12753]
- Myl7 (109685902): myosin regulatory light chain 2, atrial isoform isoform X1 [K12754]
- Myl9 (109700175): myosin regulatory light chain 9 [K12755]
- Myl10 (109681576): myosin regulatory light chain 10 [K12756]
- 109674943: myosin regulatory light chain 12 [K12757]
- 109676493: myosin regulatory light chain 12 [K12757]
- 109679330: myosin regulatory light chain 12 [K12757]
- 109686409: myosin regulatory light chain 12 [K12757]
- 109686410: myosin regulatory light chain 12 [K12757]
- 109690402: myosin regulatory light chain 12 [K12757]
- Myl11 (109683076): myosin regulatory light chain 2, skeletal muscle isoform [K12758]
- Arhgef2 (109676179): LOW QUALITY PROTEIN: rho guanine nucleotide exchange factor 2-like [K12791]
- Arhgef2 (109697617): rho guanine nucleotide exchange factor 2 isoform X1 [K12791]
- Tab3 (109700187): TGF-beta-activated kinase 1 and MAP3K7-binding protein 3 [K12793]
- Pycard (109682713): apoptosis-associated speck-like protein containing a CARD isoform X1 [K12799]
- Nlrp3 (109687959): NACHT, LRR and PYD domains-containing protein 3 [K12800]
- Nlrc4 (109699038): NLR family CARD domain-containing protein 4 [K12805]
- Naip (109688592): baculoviral IAP repeat-containing protein 1 [K12807]
- U2af1 (109676067): splicing factor U2AF 35 kDa subunit [K12836]
- U2af1l4 (109689623): splicing factor U2AF 35 kDa subunit [K12836]
- 109688773: dedicator of cytokinesis protein 1-like [K13708]
- Dock1 (109688780): dedicator of cytokinesis protein 1 [K13708]
- Sqstm1 (109686732): sequestosome-1 isoform X1 [K14381]
- Bnip3 (109698630): BCL2/adenovirus E1B 19 kDa protein-interacting protein 3 [K15464]
- Akt1s1 (109683918): proline-rich AKT1 substrate 1 isoform X1 [K16184]
- Rragb (109675462): Ras-related GTP-binding protein A/B [K16185]
- Rraga (109695982): Ras-related GTP-binding protein A/B [K16185]
- Rragc (109687732): ras-related GTP-binding protein C isoform X1 [K16186]
- Rragd (109692835): ras-related GTP-binding protein D [K16186]
- Septin12 (109681973): septin 3/9/12 [K16938]
- Septin3 (109689380): septin 3/9/12 [K16938]
- Septin9 (109696101): septin 3/9/12 [K16938]
- Septin8 (109694181): septin 6/8/11 [K16939]
- Septin11 (109696523): septin 6/8/11 [K16939]
- Septin2 (109682478): septin-2 [K16942]
- Septin7 (109693383): septin-7 [K16944]
- Actr2 (109685027): actin-related protein 2 isoform X1 [K17260]
- Rock2 (109684863): rho-associated protein kinase 2 isoform X1 [K17388; EC 2.7.11.39]
- 109694315: cyclic GMP-AMP synthase-like [K17834; EC 2.7.7.86]
- Cgas (109702432): cyclic GMP-AMP synthase-like [K17834; EC 2.7.7.86]
- Foxo6 (109689236): forkhead box protein O6 [K17847]
- Atg14 (109698491): beclin 1-associated autophagy-related key regulator [K17889]
- Atg16l1 (109695961): autophagy-related protein 16-1 isoform X1 [K17890]
- 109681398: LOW QUALITY PROTEIN: WD repeat domain phosphoinositide-interacting protein 2-like [K17908]
- Wipi1 (109687467): WD repeat domain phosphoinositide-interacting protein 1 [K17908]
- 109687468: WD repeat domain phosphoinositide-interacting protein 1-like [K17908]
- Wipi2 (109694858): WD repeat domain phosphoinositide-interacting protein 2 isoform X1 [K17908]
- Tecpr1 (109692910): LOW QUALITY PROTEIN: tectonin beta-propeller repeat-containing protein 1 [K17988]
- Prkce (109689908): protein kinase C epsilon type-like [K18050; EC 2.7.11.13]
- Prkcq (109698517): protein kinase C theta type [K18052; EC 2.7.11.13]
- Cyth2 (109682694): cytohesin-2 [K18441]
- Cyth1 (109682712): cytohesin-1 isoform X1 [K18441]
- Cyth3 (109692921): cytohesin-3 [K18441]
- Cyth4 (109698249): cytohesin-4 isoform X1 [K18441]
- Actr3b (109688820): actin-related protein 3B isoform X1 [K18584]
- 109694665: actin-related protein 3B-like [K18584]
- 109699301: actin-related protein 3-like [K18584]
- Elmo2 (109689281): engulfment and cell motility protein 2 isoform X1 [K18985]
- Fnbp1 (109683241): formin-binding protein 1 isoform X1 [K20121]
- Fnbp1l (109691680): formin-binding protein 1-like [K20121]
- Sharpin (109690793): sharpin [K20894]
- Calcoco2 (109692964): calcium-binding and coiled-coil domain-containing protein 2 isoform X1 [K21348]
- Glmn (109683591): glomulin [K23345]
- Wasl (109689438): neural Wiskott-Aldrich syndrome protein [K23612]
- Wasl (109689439): neural Wiskott-Aldrich syndrome protein-like [K23612]
- Tifa (109699617): TRAF-interacting protein with FHA domain-containing protein A [K23826]
- Tnip1 (109694342): TNFAIP3-interacting protein 1 [K23829]

This pathway is Shigellosis - Castor canadensis (American beaver).
KEGG pathway ccan05131
Class: Human Diseases > Infectious disease: bacterial

Shigellosis, or bacillary dysentery, is an intestinal infection caused by Shigella, a genus of enterobacteria. Shigella are potential food-borne pathogens that are capable of colonizing the intestinal epithelium by exploiting epithelial-cell functions and circumventing the host innate immune response. During basolateral entry into the host-cell cytoplasm, Shigella deliver a subset of effectors into the host cells through the type III secretion system. The effectors induce membrane ruffling through the stimulation of the Rac1-WAVE-Arp2/3 pathway, enabling bacterial entry into the epithelial cells. During multiplication within the cells, Shigella secrete another subset of effectors. VirG induces actin polymerization at one pole of the bacteria, allowing the bacteria to spread intracellularly and to infect adjacent cells. OspF, OspG and IpaH(9.8) downregulate the production of proinflammatory cytokines such as IL-8, helping bacteria circumvent the innate immune response.
